FAD biosynthesis in Apibacter adventoris

Class: Cofactor biosynthesis. Proteins placed by automatic annotation (unreviewed entries).

Sub-pathway: FAD from FMN
Step 1 of 1: FAD synthase (EC 2.7.7.2); riboflavin kinase (EC 2.7.1.26). Genes: C4S77_03260 (A0A2S8AFG3)
  FMN + ATP + H(+) = FAD + diphosphate [RHEA:17237]
  riboflavin + ATP = FMN + ADP + H(+) [RHEA:14357]
